Pathway: Phagosome - Varroa jacobsoni
KEGG pathway vja04145
Organism: Varroa jacobsoni (Eukaryotes > Animals > other Arthropods > Chelicerates)
Derived from the reference map by orthology, which does not show that the pathway is active here.
Class: Cellular Processes > Transport and catabolism

Phagocytosis is the process of taking in relatively large particles by a cell, and is a central mechanism in the tissue remodeling, inflammation, and defense against infectious agents. A phagosome is formed when the specific receptors on the phagocyte surface recognize ligands on the particle surface. After formation, nascent phagosomes progressively acquire digestive characteristics. This maturation of phagosomes involves regulated interaction with the other membrane organelles, including recycling endosomes, late endosomes and lysosomes. The fusion of phagosomes and lysosomes releases toxic products that kill most bacteria and degrade them into fragments. However, some bacteria have strategies to escape the bactericidal mechanisms associated with phagocytosis and survive within host phagocytes.

Interactions and regulation (reference wiring, genes placed by orthology):
Key: -> activation, -| inhibition, => induced expression, =| repressed expression, --- binding, -+- dissociation, ..> indirect effect, -/- lost interaction, ... state change.
Rab5 --- Pi3K59F
the complex of btv group (btv, Dlic, 111262382 [DYNC1H], 111262133 [DYNC1I]) + Rab7 --- the complex of 111258802 [TUBA] group (111258802 [TUBA], 111268630 [TUBA], 111269303 [TUBA], 111271225 [TUBA], 111263400 [TUBA], 111267622 [TUBA]) + 111259471 [TUBB] group (111259471 [TUBB], 111271210 [TUBB], 111273991 [TUBB], 111264813 [TUBB])
111258802 [TUBA] group --- 111259471 [TUBB] group

Genes:
111271185: syntaxin-7-like [K13813]
111258923: actin, clone 403-like [K05692]
111258924: actin, clone 403-like [K05692]
111258927: actin, clone 403-like [K05692]
111271117: actin, cytoplasmic 3-like [K05692]
111273128: actin-5C [K05692]
Syx18 (111262214): syntaxin-18-like [K08492]
111259349: vesicle-trafficking protein SEC22b-B-like [K08517]
Rab5 (111264557): ras-related protein Rab-5C-like [K07888, K07889]
Pi3K59F (111260050): phosphatidylinositol 3-kinase catalytic subunit type 3-like [K00914; EC 2.7.1.137]
111273670: N-acetylated-alpha-linked acidic dipeptidase-like protein [K06503]
Hrs (111258872): hepatocyte growth factor-regulated tyrosine kinase substrate-like isoform X1 [K12182]
111263492: V-type proton ATPase catalytic subunit A-like [K02145; EC 7.1.2.2]
Vha55 (111267194): V-type proton ATPase subunit B [K02147]
Vha44 (111271969): V-type proton ATPase subunit C 1-A-like [K02148]
111269324: V-type proton ATPase subunit D-like isoform X1 [K02149]
111262801: V-type proton ATPase subunit D-like [K02149]
Vha26 (111267355): V-type proton ATPase subunit E-like [K02150]
111265300: V-type proton ATPase subunit F-like [K02151]
Vha13 (111262435): V-type proton ATPase subunit G-like [K02152]
111260381: V-type proton ATPase subunit e 2-like [K02153]
Vha100-1 (111270508): V-type proton ATPase 116 kDa subunit a-like isoform X1 [K02154]
111261841: V-type proton ATPase 116 kDa subunit a-like isoform X1 [K02154]
111262462: V-type proton ATPase 116 kDa subunit a-like isoform X1 [K02154]
VhaAC39-1 (111260458): V-type proton ATPase subunit d-like [K02146]
VhaSFD (111266824): V-type proton ATPase subunit H-like isoform X1 [K02144]
111268676: V-type proton ATPase 16 kDa proteolipid subunit-like [K02155]
111258567: V-type proton ATPase 16 kDa proteolipid subunit-like [K02155]
111262903: V-type proton ATPase 21 kDa proteolipid subunit-like [K03661]
111264770: uncharacterized protein LOC111264770 [K03662]
Rab7 (111265104): ras-related protein rab7-like [K07897; EC 3.6.5.2]
111262382: dynein heavy chain, cytoplasmic-like [K10413]
btv (111269361): cytoplasmic dynein 2 heavy chain 1-like [K10414]
111262133: cytoplasmic dynein 1 intermediate chain 2-like isoform X1 [K10415]
Dlic (111260132): cytoplasmic dynein 1 light intermediate chain 2-like isoform X1 [K10416]
111258802: tubulin alpha-8 chain-like isoform X1 [K07374]
111268630: tubulin alpha-1D chain [K07374]
111269303: tubulin alpha-1C chain-like isoform X1 [K07374]
111271225: tubulin alpha-2 chain-like [K07374]
111263400: tubulin alpha-1A chain-like isoform X1 [K07374]
111267622: tubulin alpha-8 chain-like [K07374]
111259471: tubulin beta chain-like isoform X1 [K07375]
111271210: tubulin beta chain-like [K07375]
111273991: tubulin beta chain [K07375]
111264813: tubulin beta chain-like [K07375]
fab1 (111267290): 1-phosphatidylinositol 3-phosphate 5-kinase-like isoform X1 [K00921; EC 2.7.1.150]
111270324: uncharacterized protein LOC111270324 [K10089]
111268942: cathepsin L1-like isoform X1 [K01365; EC 3.4.22.15]
111269547: cathepsin L1-like [K01365; EC 3.4.22.15]
111269548: cathepsin L1-like isoform X1 [K01365; EC 3.4.22.15]
111270395: cathepsin L1-like [K01365; EC 3.4.22.15]
111263218: cathepsin L1-like [K01365; EC 3.4.22.15]
111263801: cathepsin L1-like [K01365; EC 3.4.22.15]
Sec61alpha (111273582): protein transport protein Sec61 subunit alpha [K10956]
Sec61beta (111268287): protein transport protein Sec61 subunit beta-like [K09481]
111258898: calreticulin-like [K08057]
111262257: calnexin-like isoform X1 [K08054]
111269267: ovostatin-like [K03990]
mys (111261134): integrin beta-PS-like [K05719]
Tsp (111259170): cartilage oligomeric matrix protein-like isoform X1 [K04659]
111270638: scavenger receptor class B member 1-like isoform X1 [K13885]
111271661: scavenger receptor class B member 1-like isoform X1 [K13885]
111265573: lysosome membrane protein 2-like isoform X1 [K13885]
111267157: scavenger receptor class B member 1-like [K13885]
111267160: scavenger receptor class B member 1-like isoform X1 [K13885]
111264328: ras-related protein Rac1-like isoform X1 [K04392]
Mtl (111273833): ras-related C3 botulinum toxin substrate 1-like [K04392]
111267903: ras-related protein Rac1 [K04392]
